Lipopolysaccharide biosynthesis in Corallococcus interemptor

Class: Bacterial outer membrane biogenesis. Proteins placed by automatic annotation (unreviewed entries).

Member: 3-deoxy-8-phosphooctulonate synthase (EC 2.5.1.55). Genes: D7X96_27775 (A0A3A8Q5M9)
  D-arabinose 5-phosphate + phosphoenolpyruvate + H2O = 3-deoxy-alpha-D-manno-2-octulosonate-8-phosphate + phosphate [RHEA:14053]
